Organism: Legionella quinlivanii. Proteins placed by automatic annotation (unreviewed entries).

Sub-pathway: GMP from XMP (L-Gln route)
Step 1 of 1: GMP synthase (glutamine-hydrolyzing) (EC 6.3.5.2). Genes: guaA (Lqui_0605, A0A0W0Y413)
  XMP + L-glutamine + ATP + H2O = GMP + L-glutamate + AMP + diphosphate + 2 H(+) [RHEA:11680]

Pathway: GMP biosynthesis (purine metabolism) in Legionella quinlivanii.
